# 676731332 targets

Organism: Sisymbrium irio
Source: PlantRegMap
Method: promoter scan with the factor's binding motif, no further support

Genes with the motif in their promoter (248):
676723704, 676746548, 676757182, 676729118, 676745864, 676726628, 676746616, 676726672, 676773918, 676768826, 676761462, 676759796, 676783572, 676732824, 676773474, 676716384, 676697730, 676776372, 676779128, 676734374, 676776708, 676748904, 676733976, 676731744, 676760006,
676749502, 676699948, 676765926, 676730378, 676791696, 676763676, 676713626, 676774910, 676764818, 676735162, 676731576, 676767918, 676791532, 676702432, 676741492, 676698090, 676741852, 676706532, 676735814, 676720742, 676773198, 676726372, 676701384, 676697930, 676700122,
676720054, 676792160, 676703982, 676727668, 676770674, 676710994, 676759934, 676782782, 676771244, 676707568, 676777662, 676778094, 676735590, 676777106, 676750552, 676718102, 676700992, 676727288, 676790130, 676758112, 676777314, 676782950, 676787972, 676724928, 676739084,
676756128, 676704932, 676711704, 676718114, 676764598, 676768550, 676765716, 676719572, 676764092, 676713596, 676720568, 676768758, 676698700, 676734372, 676761870, 676723706, 676753054, 676771224, 676716714, 676749628, 676757008, 676790168, 676712638, 676768920, 676726588,
676779542, 676725788, 676709938, 676788176, 676737266, 676788698, 676744618, 676741214, 676713452, 676783570, 676739418, 676750882, 676749508, 676785932, 676724464, 676715748, 676708550, 676753818, 676731486, 676767670, 676728412, 676790186, 676764352, 676712422, 676746692,
676705040, 676737354, 676738886, 676762052, 676729224, 676725502, 676756256, 676793382, 676754120, 676776368, 676769794, 676731940, 676714346, 676708008, 676790502, 676745516, 676766146, 676777100, 676724430, 676733358, 676787250, 676765932, 676795008, 676788224, 676769816,
676744484, 676770038, 676702970, 676716310, 676707774, 676728374, 676720184, 676754064, 676703870, 676789978, 676705868, 676781262, 676718224, 676739830, 676705918, 676746838, 676759664, 676771146, 676748008, 676746338, 676774314, 676770068, 676788462, 676739350, 676713472,
676704026, 676775220, 676792024, 676734052, 676779126, 676773786, 676726410, 676788512, 676771618, 676774808, 676764668, 676762956, 676746740, 676714860, 676727702, 676763188, 676760494, 676715802, 676783216, 676762388, 676785992, 676721548, 676780274, 676790926, 676712892,
676697470, 676720570, 676732248, 676779724, 676787812, 676750718, 676757964, 676717044, 676767672, 676732212, 676786242, 676773206, 676777940, 676714112, 676718012, 676794482, 676728188, 676734100, 676755836, 676723752, 676785238, 676788228, 676703646, 676739426, 676718426,
676781890, 676702632, 676786866, 676777910, 676701510, 676743908, 676698852, 676746404, 676759928, 676761158, 676768436, 676767972, 676768064, 676754262, 676743096, 676715330, 676744854, 676718222, 676708392, 676775404, 676765910, 676724828, 676789642
